Pathway: mRNA surveillance pathway - Electrophorus electricus (electric eel)
KEGG pathway eee03015
Organism: Electrophorus electricus (electric eel) (Eukaryotes > Animals > Fishes > Gymnotiformes)
Derived from the reference map by orthology, which does not show that the pathway is active here.
Class: Genetic Information Processing > Translation

Interactions and regulation (reference wiring, genes placed by orthology):
* Key: -> activation, -| inhibition, => induced expression, =| repressed expression, --- binding, -+- dissociation, ..> indirect effect, -/- lost interaction, ... state change.
* ncbp1 --- ncbp2; upf1
* nudt21 --- cpsf7/cpsf6
* clp1 --- pcf11
* the complex of fip1l1b + cpsf3 + cpsf2 + cpsf1 + cpsf4 --- the complex of wdr33 + wdr82 + ppp1cab group (ppp1cab, ppp1cc, ppp1cb, ppp1caa, 113572248 [PPP1C], 113582234 [PPP1C]) + ssu72
* nxf1a/nxf1b --- nxt2
* sympk --- the complex of cstf1 + cstf2 + cstf3
* dazap1 group (dazap1, msi2a, msi2b, msi1b) --- pabpc1a group (pabpc1a, pabpc4, pabpc1l, pabpc1b)
* etf1a/etf1b --- the complex of upf1 + upf2 + upf3b/upf3a
* the complex of upf1 + upf2 + upf3b/upf3a --- gspt1/gspt1l
* gspt1/gspt1l --- pabpc1a group
* smg1 --- ppp2cb group (ppp2cb, ppp2cab, ppp2caa, ppp2r1bb, ppp2r1ba, ppp2r2cb, ppp2r2d, ppp2r2bb, ppp2r2ca, ppp2r2ab, ppp2r3c, ppp2r3a, ppp2r3b, ppp2r5cb, ppp2r5d, ppp2r5ea, ppp2r5eb, ppp2r5b, ppp2r5a, ppp2r5ca, 113582095 [PPP2R2]); smg7
* smg1 -> upf1 (phosphorylation, binding/association)
* smg7 --- smg5; upf1
* smg5 --- upf1
* ppp2cb group --- smg5; smg6
* smg6 --- upf1
* hbs1l --- pelo

Genes:
* rnmt (113585429): mRNA cap guanine-N7 methyltransferase [K00565; EC 2.1.1.56]
* etf1a (113575585): eukaryotic peptide chain release factor subunit 1-like [K03265]
* etf1b (113590516): eukaryotic peptide chain release factor subunit 1 isoform X1 [K03265]
* gspt1 (113574868): peptide chain release factor subunit 3 [K03267]
* gspt1l (113580844): peptide chain release factor subunit 3 [K03267]
* ppp2r1bb (113579598): serine/threonine-protein phosphatase 2A 65 kDa regulatory subunit A beta isoform-like [K03456]
* ppp2r1ba (113591355): serine/threonine-protein phosphatase 2A 65 kDa regulatory subunit A beta isoform [K03456]
* ppp2r2cb (113572467): serine/threonine-protein phosphatase 2A 55 kDa regulatory subunit B beta isoform-like [K04354]
* ppp2r2d (113579365): serine/threonine-protein phosphatase 2A 55 kDa regulatory subunit B delta isoform isoform X1 [K04354]
* 113582095: serine/threonine-protein phosphatase 2A 55 kDa regulatory subunit B beta isoform-like isoform X1 [K04354]
* ppp2r2bb (113585754): serine/threonine-protein phosphatase 2A 55 kDa regulatory subunit B beta isoform isoform X1 [K04354]
* ppp2r2ca (113587338): serine/threonine-protein phosphatase 2A 55 kDa regulatory subunit B gamma isoform-like [K04354]
* ppp2r2ab (113587414): serine/threonine-protein phosphatase 2A 55 kDa regulatory subunit B alpha isoform [K04354]
* ppp2cb (113569990): serine/threonine-protein phosphatase 2A catalytic subunit beta isoform [K04382; EC 3.1.3.16]
* ppp2cab (113578036): serine/threonine-protein phosphatase 2A catalytic subunit alpha isoform [K04382; EC 3.1.3.16]
* ppp2caa (113586037): serine/threonine-protein phosphatase 2A catalytic subunit alpha isoform-like isoform X1 [K04382; EC 3.1.3.16]
* sympk (113573784): symplekin [K06100]
* 113572248: serine/threonine-protein phosphatase PP1-beta catalytic subunit-like [K06269; EC 3.1.3.16]
* ppp1cab (113576883): serine/threonine-protein phosphatase alpha-2 isoform-like [K06269; EC 3.1.3.16]
* 113582234: serine/threonine-protein phosphatase PP1-beta catalytic subunit [K06269; EC 3.1.3.16]
* ppp1cc (113583629): serine/threonine-protein phosphatase PP1-gamma catalytic subunit [K06269; EC 3.1.3.16]
* ppp1cb (113589230): serine/threonine-protein phosphatase PP1-beta catalytic subunit-like [K06269; EC 3.1.3.16]
* ppp1caa (113590057): serine/threonine-protein phosphatase alpha-2 isoform-like [K06269; EC 3.1.3.16]
* pelo (113576860): protein pelota [K06965]
* smg1 (113580894): LOW QUALITY PROTEIN: serine/threonine-protein kinase SMG1 [K08873; EC 2.7.11.1]
* smg6 (113575110): protein SMG6 [K11124; EC 3.1.-.-]
* smg5 (113571924): protein SMG5 [K11125]
* ppp2r3c (113571102): serine/threonine-protein phosphatase 2A regulatory subunit B'' subunit gamma [K11583]
* ppp2r3a (113576504): serine/threonine-protein phosphatase 2A regulatory subunit B'' subunit alpha isoform X1 [K11583]
* ppp2r3b (113591951): serine/threonine-protein phosphatase 2A regulatory subunit B'' subunit beta-like isoform X1 [K11583]
* ppp2r5cb (113569689): serine/threonine-protein phosphatase 2A 56 kDa regulatory subunit gamma isoform-like isoform X1 [K11584]
* ppp2r5d (113572732): serine/threonine-protein phosphatase 2A 56 kDa regulatory subunit delta isoform [K11584]
* ppp2r5ea (113572986): serine/threonine-protein phosphatase 2A 56 kDa regulatory subunit epsilon isoform-like [K11584]
* ppp2r5eb (113575526): serine/threonine-protein phosphatase 2A 56 kDa regulatory subunit epsilon isoform [K11584]
* ppp2r5b (113579837): serine/threonine-protein phosphatase 2A 56 kDa regulatory subunit beta isoform isoform X1 [K11584]
* ppp2r5a (113580786): serine/threonine-protein phosphatase 2A 56 kDa regulatory subunit alpha isoform [K11584]
* ppp2r5ca (113587267): serine/threonine-protein phosphatase 2A 56 kDa regulatory subunit gamma isoform isoform X1 [K11584]
* ddx39b (113590327): spliceosome RNA helicase DDX39B isoform X1 [K12812; EC 5.6.2.7]
* acin1b (113578280): apoptotic chromatin condensation inducer in the nucleus-like isoform X1 [K12875]
* acin1a (113589191): apoptotic chromatin condensation inducer in the nucleus [K12875]
* rbm8a (113579557): RNA-binding protein 8A [K12876]
* magoh (113581082): protein mago nashi homolog [K12877]
* alyref (113571439): THO complex subunit 4 isoform X1 [K12881]
* ncbp1 (113577126): nuclear cap-binding protein subunit 1 [K12882]
* ncbp2 (113568869): nuclear cap-binding protein subunit 2 [K12883]
* eif4a3 (113586514): eukaryotic initiation factor 4A-III [K13025; EC 5.6.2.7]
* fus (113580836): RNA-binding protein FUS [K13098]
* taf15 (113590282): RNA-binding protein FUS-like [K13098]
* pnn (113571140): LOW QUALITY PROTEIN: pinin [K13114]
* pabpc1a (113574462): LOW QUALITY PROTEIN: polyadenylate-binding protein 1-like [K13126]
* pabpc4 (113576330): polyadenylate-binding protein 4-like isoform X1 [K13126]
* pabpc1l (113578773): embryonic polyadenylate-binding protein B-like [K13126]
* pabpc1b (113585420): polyadenylate-binding protein 1 [K13126]
* srrm1 (113589227): LOW QUALITY PROTEIN: serine/arginine repetitive matrix protein 1-like [K13171]
* rngtt (113590000): mRNA-capping enzyme isoform X1 [K13917; EC 2.7.7.50, 3.6.1.74]
* nxf1a (113582011): nuclear RNA export factor 1-like [K14284]
* nxf1b (113590814): nuclear RNA export factor 1-like [K14284]
* nxt2 (113582031): NTF2-related export protein 2 isoform X1 [K14285]
* pym1 (113589452): partner of Y14 and mago [K14294]
* casc3 (113569857): protein CASC3 [K14323]
* sap18 (113588666): histone deacetylase complex subunit SAP18 [K14324]
* rnps1 (113590970): LOW QUALITY PROTEIN: RNA-binding protein with serine-rich domain 1-like [K14325]
* upf1 (113585957): regulator of nonsense transcripts 1 [K14326; EC 5.6.2.5, 5.6.2.3]
* upf2 (113573652): regulator of nonsense transcripts 2 [K14327]
* upf3b (113582663): regulator of nonsense transcripts 3 [K14328]
* upf3a (113592043): regulator of nonsense transcripts 3 [K14328]
* papola (113570197): poly(A) polymerase type 3-like [K14376; EC 2.7.7.19]
* papolg (113585231): poly(A) polymerase gamma isoform X1 [K14376; EC 2.7.7.19]
* pabpn1l (113575711): polyadenylate-binding protein 2 [K14396]
* pabpn1 (113586084): polyadenylate-binding protein 2 [K14396]
* nudt21 (113573638): cleavage and polyadenylation specificity factor subunit 5 [K14397]
* cpsf7 (113569869): cleavage and polyadenylation specificity factor subunit 6/7 [K14398]
* cpsf6 (113576553): cleavage and polyadenylation specificity factor subunit 6/7 [K14398]
* clp1 (113570726): polyribonucleotide 5'-hydroxyl-kinase Clp1 [K14399; EC 2.7.1.78]
* pcf11 (113573870): pre-mRNA cleavage complex 2 protein Pcf11 [K14400]
* cpsf1 (113588576): cleavage and polyadenylation specificity factor subunit 1 [K14401]
* cpsf2 (113571700): cleavage and polyadenylation specificity factor subunit 2 [K14402]
* cpsf3 (113570512): cleavage and polyadenylation specificity factor subunit 3 [K14403; EC 3.1.27.-]
* cpsf4 (113584963): cleavage and polyadenylation specificity factor subunit 4 [K14404]
* fip1l1b (113582966): pre-mRNA 3'-end-processing factor FIP1-like isoform X1 [K14405]
* cstf1 (113586915): cleavage stimulation factor subunit 1 [K14406]
* cstf2 (113585212): cleavage stimulation factor subunit 2 [K14407]
* cstf3 (113592035): cleavage stimulation factor subunit 3 [K14408]
* smg7 (113578231): protein SMG7 [K14409]
* dazap1 (113574522): RNA-binding protein Musashi [K14411]
* msi2a (113584459): RNA-binding protein Musashi [K14411]
* msi2b (113584519): RNA-binding protein Musashi [K14411]
* msi1b (113584824): RNA-binding protein Musashi [K14411]
* hbs1l (113591525): elongation factor 1 alpha-like protein [K14416]
* wdr82 (113576030): WD repeat-containing protein 82 [K14962]
* wdr33 (113589943): polyadenylation factor subunit 2 [K15542]
* ssu72 (113582814): RNA polymerase II subunit A C-terminal domain phosphatase SSU72 [K15544; EC 3.1.3.16]
* ddx19a (113570403): ATP-dependent RNA helicase DDX19A-like isoform X1 [K18655; EC 5.6.2.7]
* ddx19b (113585535): ATP-dependent RNA helicase DDX19B [K18655; EC 5.6.2.7]
* gle1 (113590669): nucleoporin GLE1 [K18723]
* tardbpb (113577984): TAR DNA-binding protein 43 [K23600]
* tardbpa (113581280): TAR DNA-binding protein 43 [K23600]
